Organism: Vitis vinifera
Source: PlantRegMap
Method: promoter scan with the factor's binding motif, no further support

Genes with the motif in their promoter (338):
GSVIVG01019989001, GSVIVG01000131001, GSVIVG01026770001, GSVIVG01018517001, GSVIVG01017143001, GSVIVG01023279001, GSVIVG01010525001, GSVIVG01009680001, GSVIVG01001521001, GSVIVG01023690001, GSVIVG01033063001, GSVIVG01015274001, GSVIVG01004884001, GSVIVG01007403001, GSVIVG01019741001, GSVIVG01037134001, GSVIVG01018925001, GSVIVG01000623001, GSVIVG01036408001, GSVIVG01000940001, GSVIVG01034126001, GSVIVG01017424001, GSVIVG01001182001, GSVIVG01016076001, GSVIVG01031901001,
GSVIVG01002049001, GSVIVG01033645001, GSVIVG01023803001, GSVIVG01026713001, GSVIVG01023884001, GSVIVG01037354001, GSVIVG01021331001, GSVIVG01036351001, GSVIVG01009765001, GSVIVG01016001001, GSVIVG01021992001, GSVIVG01005067001, GSVIVG01036696001, GSVIVG01028061001, GSVIVG01031642001, GSVIVG01011825001, GSVIVG01036450001, GSVIVG01024515001, GSVIVG01034199001, GSVIVG01014749001, GSVIVG01038237001, GSVIVG01017552001, GSVIVG01024935001, GSVIVG01024928001, GSVIVG01036048001,
GSVIVG01036006001, GSVIVG01009236001, GSVIVG01017732001, GSVIVG01011930001, GSVIVG01016969001, GSVIVG01034237001, GSVIVG01011109001, GSVIVG01024730001, GSVIVG01006297001, GSVIVG01000064001, GSVIVG01035396001, GSVIVG01025312001, GSVIVG01022026001, GSVIVG01035049001, GSVIVG01013084001, GSVIVG01037513001, GSVIVG01013456001, GSVIVG01007425001, GSVIVG01003742001, GSVIVG01023828001, GSVIVG01036385001, GSVIVG01009532001, GSVIVG01017626001, GSVIVG01022014001, GSVIVG01028213001,
GSVIVG01021195001, GSVIVG01018624001, GSVIVG01025534001, GSVIVG01030903001, GSVIVG01004475001, GSVIVG01015589001, GSVIVG01034156001, GSVIVG01018483001, GSVIVG01016405001, GSVIVG01009262001, GSVIVG01038034001, GSVIVG01010967001, GSVIVG01019037001, GSVIVG01017986001, GSVIVG01003389001, GSVIVG01007052001, GSVIVG01016404001, GSVIVG01027514001, GSVIVG01020609001, GSVIVG01009721001, GSVIVG01016485001, GSVIVG01027757001, GSVIVG01005737001, GSVIVG01015210001, GSVIVG01021263001,
GSVIVG01031802001, GSVIVG01019681001, GSVIVG01026527001, GSVIVG01037910001, GSVIVG01009715001, GSVIVG01029690001, GSVIVG01032595001, GSVIVG01013510001, GSVIVG01000587001, GSVIVG01005069001, GSVIVG01021337001, GSVIVG01014444001, GSVIVG01030432001, GSVIVG01031436001, GSVIVG01025392001, GSVIVG01016074001, GSVIVG01018105001, GSVIVG01005840001, GSVIVG01008294001, GSVIVG01036071001, GSVIVG01006340001, GSVIVG01005989001, GSVIVG01010801001, GSVIVG01025415001, GSVIVG01017142001,
GSVIVG01032554001, GSVIVG01034412001, GSVIVG01032761001, GSVIVG01027462001, GSVIVG01018047001, GSVIVG01001833001, GSVIVG01004080001, GSVIVG01030911001, GSVIVG01014340001, GSVIVG01013422001, GSVIVG01023625001, GSVIVG01027755001, GSVIVG01006154001, GSVIVG01009425001, GSVIVG01024514001, GSVIVG01022798001, GSVIVG01009763001, GSVIVG01008253001, GSVIVG01010368001, GSVIVG01027995001, GSVIVG01027221001, GSVIVG01006004001, GSVIVG01006246001, GSVIVG01031660001, GSVIVG01037211001,
GSVIVG01035479001, GSVIVG01008553001, GSVIVG01036279001, GSVIVG01027598001, GSVIVG01024091001, GSVIVG01022738001, GSVIVG01013617001, GSVIVG01009871001, GSVIVG01022144001, GSVIVG01006274001, GSVIVG01024168001, GSVIVG01017701001, GSVIVG01033374001, GSVIVG01011538001, GSVIVG01013580001, GSVIVG01023309001, GSVIVG01031150001, GSVIVG01030134001, GSVIVG01028058001, GSVIVG01009518001, GSVIVG01024513001, GSVIVG01031236001, GSVIVG01003743001, GSVIVG01012654001, GSVIVG01003944001,
GSVIVG01003694001, GSVIVG01028262001, GSVIVG01018460001, GSVIVG01021120001, GSVIVG01021208001, GSVIVG01017758001, GSVIVG01017373001, GSVIVG01016487001, GSVIVG01018620001, GSVIVG01020082001, GSVIVG01036066001, GSVIVG01023885001, GSVIVG01004674001, GSVIVG01038707001, GSVIVG01005996001, GSVIVG01024932001, GSVIVG01028297001, GSVIVG01005733001, GSVIVG01021670001, GSVIVG01034125001, GSVIVG01023549001, GSVIVG01025142001, GSVIVG01009273001, GSVIVG01036340001, GSVIVG01035381001,
GSVIVG01032643001, GSVIVG01031131001, GSVIVG01007271001, GSVIVG01008121001, GSVIVG01034501001, GSVIVG01009830001, GSVIVG01002108001, GSVIVG01023876001, GSVIVG01008605001, GSVIVG01025743001, GSVIVG01009676001, GSVIVG01013542001, GSVIVG01021011001, GSVIVG01004751001, GSVIVG01010375001, GSVIVG01032398001, GSVIVG01033792001, GSVIVG01012346001, GSVIVG01008252001, GSVIVG01023822001, GSVIVG01008603001, GSVIVG01008011001, GSVIVG01005851001, GSVIVG01017294001, GSVIVG01000977001,
GSVIVG01022000001, GSVIVG01030062001, GSVIVG01032410001, GSVIVG01016339001, GSVIVG01020097001, GSVIVG01024913001, GSVIVG01028087001, GSVIVG01028908001, GSVIVG01031766001, GSVIVG01019935001, GSVIVG01008151001, GSVIVG01026655001, GSVIVG01031966001, GSVIVG01000416001, GSVIVG01034049001, GSVIVG01009032001, GSVIVG01024459001, GSVIVG01005874001, GSVIVG01015565001, GSVIVG01033638001, GSVIVG01011579001, GSVIVG01028104001, GSVIVG01003188001, GSVIVG01031576001, GSVIVG01008031001,
GSVIVG01029273001, GSVIVG01023326001, GSVIVG01011978001, GSVIVG01021335001, GSVIVG01016618001, GSVIVG01023429001, GSVIVG01018808001, GSVIVG01031898001, GSVIVG01015544001, GSVIVG01028343001, GSVIVG01026961001, GSVIVG01002362001, GSVIVG01022534001, GSVIVG01005093001, GSVIVG01031668001, GSVIVG01015286001, GSVIVG01025246001, GSVIVG01014129001, GSVIVG01013447001, GSVIVG01012398001, GSVIVG01034714001, GSVIVG01003690001, GSVIVG01018347001, GSVIVG01020976001, GSVIVG01030417001,
GSVIVG01011359001, GSVIVG01014693001, GSVIVG01008860001, GSVIVG01017134001, GSVIVG01011067001, GSVIVG01038522001, GSVIVG01007182001, GSVIVG01000245001, GSVIVG01027776001, GSVIVG01021050001, GSVIVG01011596001, GSVIVG01030837001, GSVIVG01015813001, GSVIVG01007284001, GSVIVG01025199001, GSVIVG01019664001, GSVIVG01023713001, GSVIVG01014254001, GSVIVG01037663001, GSVIVG01019710001, GSVIVG01021651001, GSVIVG01016941001, GSVIVG01034026001, GSVIVG01035623001, GSVIVG01013755001,
GSVIVG01006058001, GSVIVG01033705001, GSVIVG01012613001, GSVIVG01025259001, GSVIVG01013877001, GSVIVG01000440001, GSVIVG01013461001, GSVIVG01024550001, GSVIVG01038238001, GSVIVG01032126001, GSVIVG01017146001, GSVIVG01016338001, GSVIVG01015349001, GSVIVG01005137001, GSVIVG01031410001, GSVIVG01029699001, GSVIVG01023841001, GSVIVG01030771001, GSVIVG01015215001, GSVIVG01026208001, GSVIVG01021994001, GSVIVG01034638001, GSVIVG01014054001, GSVIVG01036687001, GSVIVG01005068001,
GSVIVG01034123001, GSVIVG01032253001, GSVIVG01021134001, GSVIVG01035231001, GSVIVG01025146001, GSVIVG01003970001, GSVIVG01035496001, GSVIVG01034428001, GSVIVG01035652001, GSVIVG01014170001, GSVIVG01004125001, GSVIVG01028738001, GSVIVG01011903001

Regulon: GSVIVG01014287001 targets
